L-lysine biosynthesis via DAP pathway in Trichophyton verrucosum HKI 0517

Class: Amino-acid biosynthesis. Proteins placed by automatic annotation (unreviewed entries).

Sub-pathway: (S)-tetrahydrodipicolinate from L-aspartate
Step 2 of 4: aspartate-semialdehyde dehydrogenase (EC 1.2.1.11). Genes: TRV_06371 (D4DGR6)
  L-aspartate 4-semialdehyde + phosphate + NADP(+) = 4-phospho-L-aspartate + NADPH + H(+) [RHEA:24284]
